Organism: Desulforamulus hydrothermalis Lam5 = DSM 18033. Proteins placed by automatic annotation (unreviewed entries).

Sub-pathway: isopentenyl diphosphate from 1-deoxy-D-xylulose 5-phosphate
Step 1 of 6: 1-deoxy-D-xylulose-5-phosphate reductoisomerase (EC 1.1.1.267). Genes: dxr (DESHY_80104, K8E145)
  2-C-methyl-D-erythritol 4-phosphate + NADP(+) = 1-deoxy-D-xylulose 5-phosphate + NADPH + H(+) [RHEA:13717]
Step 2 of 6: 2-C-methyl-D-erythritol 4-phosphate cytidylyltransferase (EC 2.7.7.60). Genes: ispD (DESHY_150011, K8E8D8)
  2-C-methyl-D-erythritol 4-phosphate + CTP + H(+) = 4-CDP-2-C-methyl-D-erythritol + diphosphate [RHEA:13429]
Step 3 of 6: 4-(cytidine 5'-diphospho)-2-C-methyl-D-erythritol kinase (EC 2.7.1.148). Genes: ispE (DESHY_40152, K8DZP4)
  4-CDP-2-C-methyl-D-erythritol + ATP = 4-CDP-2-C-methyl-D-erythritol 2-phosphate + ADP + H(+) [RHEA:18437]
Step 4 of 6: 2-C-methyl-D-erythritol 2,4-cyclodiphosphate synthase (EC 4.6.1.12). Genes: ispF (DESHY_150012, K8DYB0)
  4-CDP-2-C-methyl-D-erythritol 2-phosphate = 2-C-methyl-D-erythritol 2,4-cyclic diphosphate + CMP [RHEA:23864]
Step 5 of 6: (E)-4-hydroxy-3-methylbut-2-enyl-diphosphate synthase (flavodoxin) (EC 1.17.7.3). Genes: ispG (DESHY_80102, K8E1A0)
  (2E)-4-hydroxy-3-methylbut-2-enyl diphosphate + oxidized [flavodoxin] + H2O + 2 H(+) = 2-C-methyl-D-erythritol 2,4-cyclic diphosphate + reduced [flavodoxin] [RHEA:43604]
Step 6 of 6: 4-hydroxy-3-methylbut-2-enyl diphosphate reductase (EC 1.17.7.4). Genes: ispH (DESHY_60191, K8E0D4)
  dimethylallyl diphosphate + 2 oxidized [2Fe-2S]-[ferredoxin] + H2O = (2E)-4-hydroxy-3-methylbut-2-enyl diphosphate + 2 reduced [2Fe-2S]-[ferredoxin] + 2 H(+) [RHEA:24825]
  isopentenyl diphosphate + 2 oxidized [2Fe-2S]-[ferredoxin] + H2O = (2E)-4-hydroxy-3-methylbut-2-enyl diphosphate + 2 reduced [2Fe-2S]-[ferredoxin] + 2 H(+) [RHEA:24488]

Pathway: isopentenyl diphosphate biosynthesis via DXP pathway (isoprenoid biosynthesis) in Desulforamulus hydrothermalis Lam5 = DSM 18033.
